Organism: Ceratophyllum demersum
Source: MapMan bin assignment (PLAZA 5.0)

Genes assigned to this bin (2):
- CDE06G0494
- CDE04G3097

MapMan bin: Coenzyme metabolism > pyridoxalphosphate biosynthesis > salvage biosynthetic pathway > pyridoxal kinase (SNO1/SOS4)
Identifier: 7.7.2.1
Parent bin: Coenzyme metabolism > pyridoxalphosphate biosynthesis > salvage biosynthetic pathway
